Clusters of the STRING functional association network
Organism: Aeromonas hydrophila subsp. hydrophila ATCC 7966
Each line gives the genes, then the name.

rplC, rplP, rplE, rplF, rplR, rplM -> rRNA-binding
cysE, cysM, AHA_RS13930, cysS, cysK -> Cysteine biosynthetic process from serine, and cysteinyl-tRNA aminoacylation
AHA_0911, metQ, metI, metN, AHA_RS13560 -> Lipoprotein NlpA family, and Methionine transmembrane transporter activity
AHA_RS00705, acuI, AHA_RS01210, mmsA-1, pta, ackA-1, AHA_RS05810, accA, AHA_RS06680, icd, nifJ-1, gltA, sdhC, sdhD, sdhA, AHA_RS09720, sucA, sucB, sucC, sucD, AHA_RS09790, pflB, mmsA-2, atoB, acyP, prpB, prpC, prpD, adhE, accD, AHA_RS14480, AHA_RS14485, pdhA, GabD, gabT, nifJ-2, frdA, AHA_RS16240, AHA_RS16245, frdD, acsA, accB, accC, ackA-2, acnB, lpdA, aceF, aceE -> Citrate cycle (TCA cycle), and Propanoate metabolism
AHA_RS00705, pta, ackA-1, AHA_RS05810, accA, AHA_RS06680, icd, nifJ-1, gltA, sdhC, sdhD, sdhA, AHA_RS09720, sucA, sucB, sucC, sucD, pflB, atoB, acyP, prpB, prpC, prpD, adhE, accD, AHA_RS14480, AHA_RS14485, pdhA, nifJ-2, frdA, AHA_RS16240, AHA_RS16245, frdD, acsA, accB, accC, ackA-2, acnB, lpdA, aceF, aceE -> Citrate cycle (TCA cycle), and Propanoate metabolism
pta, ackA-1, accA, AHA_RS06680, nifJ-1, gltA, pflB, atoB, acyP, adhE, accD, AHA_RS14480, AHA_RS14485, pdhA, nifJ-2, acsA, accB, accC, ackA-2, lpdA, aceF, aceE -> Pyruvate metabolism
accA, nifJ-1, gltA, pflB, atoB, adhE, accD, AHA_RS14480, AHA_RS14485, pdhA, nifJ-2, acsA, accB, accC, lpdA, aceF, aceE -> Pyruvate metabolism
accA, nifJ-1, pflB, adhE, accD, nifJ-2, accB, accC -> acetyl-CoA carboxylase complex, and Domain of unknown function
AHA_RS14480, AHA_RS14485, pdhA, lpdA, aceF, aceE -> e3 binding domain, and Oxidoreductase activity, acting on the aldehyde or oxo group of donors, disulfide as acceptor
pta, ackA-1, AHA_RS06680, acyP, ackA-2 -> Glycol metabolic process, and Acylphosphatase activity
AHA_RS00705, AHA_RS05810, icd, sdhC, sdhD, sdhA, AHA_RS09720, sucA, sucB, sucC, sucD, prpB, prpC, prpD, frdA, AHA_RS16240, AHA_RS16245, frdD, acnB -> Citrate cycle (TCA cycle), and AMP binding
sdhC, sdhD, sdhA, AHA_RS09720, frdA, AHA_RS16240, AHA_RS16245, frdD -> Succinate dehydrogenase activity, and Oxidoreductase activity, acting on the CH-CH group of donors, quinone or related compound as acceptor
AHA_RS00705, AHA_RS05810, icd, prpB, prpC, prpD, acnB -> Mixed, incl. Isopropylmalate dehydrogenase-like domain, and AMP binding
acuI, AHA_RS01210, mmsA-1, AHA_RS09790, mmsA-2 -> Methylmalonate-semialdehyde dehydrogenase, and Aminotransferase class-III
AHA_RS00045, ilvC, pckA, ppc, mdh, leuD, leuC, leuB, leuA-1, ilvB-1, ilvN, budA, alsS, AHA_RS06260, maeA, purU, pyk-2, AHA_RS12295, AHA_RS13275, leuA-2, pyk-3, AHA_RS15485, fumC, AHA_RS20935, AHA_RS21185, ilvA, ilvD, ilvE, ilvB-2 -> Valine, leucine and isoleucine biosynthesis, and Malate metabolic process
AHA_RS00045, ilvC, leuD, leuC, leuB, leuA-1, ilvB-1, ilvN, budA, alsS, AHA_RS13275, leuA-2, ilvA, ilvD, ilvE, ilvB-2 -> Valine, leucine and isoleucine biosynthesis
ilvC, leuD, leuC, leuB, leuA-1, ilvB-1, ilvN, budA, alsS, ilvA, ilvB-2 -> C5-Branched dibasic acid metabolism, and Branched-chain amino acid biosynthesis
ilvC, leuD, leuC, leuB, leuA-1 -> Leucine biosynthesis
AHA_RS00045, AHA_RS13275, leuA-2, ilvD, ilvE -> Valine, leucine and isoleucine biosynthesis
mdh, AHA_RS06260, maeA, purU, pyk-2, AHA_RS12295, pyk-3, AHA_RS15485, fumC, AHA_RS20935, AHA_RS21185 -> Malate metabolic process, and Pyruvate kinase, C-terminal
AHA_RS06260, pyk-2, pyk-3, AHA_RS15485, AHA_RS20935 -> Pyruvate kinase, C-terminal, and Malic oxidoreductase
mdh, purU, AHA_RS12295, fumC, AHA_RS21185 -> Fumarate hydratase activity, and Malate metabolic process
aceB, aceA, aceK, AHA_RS16345, rraA-2 -> Glyoxylate cycle, and ICL/PEPM domain
pyk-1, pgi, gpmI, glpX, epd, pgk, fbaA, eno, fbp, rbsK, tpiA-1, pfkA, pdxB, rpiA, tkt, tal, prs, rpe, tpiA-2, gap-1, gap-2 -> Glycolysis, and Pentose phosphate pathway
pyk-1, pgi, gpmI, glpX, pgk, fbaA, eno, fbp, tpiA-1, pfkA, tkt, tal, tpiA-2, gap-1, gap-2 -> Glycolysis, and Sugar-phosphatase activity
pgk, fbaA, tpiA-1, tpiA-2, gap-1, gap-2 -> Triosephosphate isomerase, and Glyceraldehyde-3-phosphate dehydrogenase, type I
glpX, fbp, pfkA, tkt, tal -> Sugar-phosphatase activity, and Pentose shunt
fusA, rplL, rplJ, rplA, rplK -> Large ribosomal subunit rRNA binding, and Ribosomal protein L7/L12, C-terminal/adaptor protein ClpS-like
epd, rbsK, pdxB, rpiA, prs, rpe -> Pyridoxine biosynthesis, and Pentose-phosphate shunt
fsa, AHA_RS14430, AHA_RS14435, AHA_RS14440, AHA_RS14445 -> Mixed, incl. Pentose shunt, and Pyruvate formate lyase-like
fadA, fadB, AHA_RS06290, AHA_RS06295, AHA_RS06300, AHA_RS06305, AHA_RS06775, FadE, AHA_RS09850, AHA_RS09970, AHA_RS09975, AHA_RS09980, AHA_RS10440, AHA_RS10505, AHA_RS10510, AHA_RS10515, AHA_RS10520, AHA_RS10525, AHA_RS10530, AHA_RS10540, AHA_RS10545, AHA_RS10550, mmsB, fadI, fadJ, AHA_RS12225, AHA_RS12230, AHA_RS12235, AHA_RS17100, AHA_RS18460 -> Mixed, incl. Valine, leucine and isoleucine degradation, and acyl-CoA dehydrogenase activity
fadA, fadB, AHA_RS06775, FadE, AHA_RS09970, AHA_RS09975, AHA_RS09980, AHA_RS10440, AHA_RS10505, AHA_RS10510, AHA_RS10515, AHA_RS10520, AHA_RS10525, AHA_RS10530, AHA_RS10540, AHA_RS10545, AHA_RS10550, mmsB, fadI, fadJ, AHA_RS18460 -> Valine, leucine and isoleucine degradation, and Enoyl-CoA hydratase/isomerase
fadA, fadB, AHA_RS06775, FadE, AHA_RS09970, AHA_RS09975, AHA_RS09980, AHA_RS10440, fadI, fadJ, AHA_RS18460 -> Mixed, incl. Geraniol degradation, and Electron transfer flavoprotein domain
fadA, fadB, AHA_RS06775, FadE, fadI, fadJ -> Geraniol degradation, and Acyl-CoA dehydrogenase, C-terminal domain
AHA_RS10505, AHA_RS10510, AHA_RS10515, AHA_RS10520, AHA_RS10525, AHA_RS10530, AHA_RS10540, AHA_RS10545, AHA_RS10550, mmsB -> Valine, leucine and isoleucine degradation, and Enoyl-CoA hydratase/isomerase
AHA_RS10510, AHA_RS10515, AHA_RS10520, AHA_RS10525, AHA_RS10530 -> Leucine catabolic process, and Biotin-binding site
AHA_RS09850, AHA_RS12225, AHA_RS12230, AHA_RS12235, AHA_RS17100 -> Mixed, incl. MaoC-like dehydratase domain, and Alpha/beta hydrolase fold
rpsP, rplS, rpsF, rpsB, rpsI, rpsL -> Mixed, incl. Small ribosomal subunit, and Translation elongation factor EF1B/ribosomal protein S6
norR, norV, norW, AHA_RS00605, AHA_RS00610, AHA_RS00615, AHA_RS01200, AHA_RS01235, glnA, AHA_RS01390, hmp, AHA_RS03330, gshA, AHA_RS03790, hcp, AHA_RS05610, AHA_RS06395, AHA_RS07520, gdhA, pepB, ygfK, AHA_RS11565, pepN, AHA_RS12055, gltB, AHA_RS13675, speG, aspC, AHA_RS14905, ggt, gshB, FadH, nirD, nirB-1, AHA_RS17275, pepD, AHA_RS17660, pepA, AHA_RS19290, AHA_RS20580, nirB-2, AHA_RS20875, AHA_RS20905, AHA_RS20910 -> Mixed, incl. Nitrogen metabolism, and Glutathione metabolism
norR, norV, norW, AHA_RS00605, AHA_RS00610, AHA_RS00615, AHA_RS01235, glnA, hmp, AHA_RS03330, gshA, AHA_RS03790, hcp, AHA_RS05610, AHA_RS07520, gdhA, pepB, ygfK, AHA_RS11565, pepN, AHA_RS12055, gltB, AHA_RS13675, aspC, ggt, gshB, FadH, nirD, nirB-1, AHA_RS17275, pepD, AHA_RS17660, pepA, AHA_RS20580, nirB-2, AHA_RS20875, AHA_RS20910 -> Mixed, incl. Nitrogen metabolism, and Glutathione metabolism
